# Protein translocation > chloroplast > inner envelope TIC translocation system > regulatory factor (Tic22)

Organism: Actinidia chinensis
Source: MapMan bin assignment (PLAZA 5.0)

Genes assigned to this bin (5):
Actinidia24786 Actinidia29869 Actinidia35830 Actinidia35831 Actinidia38055

Identifier: 23.1.3.6
Parent bin: Protein translocation > chloroplast > inner envelope TIC translocation system
